NAD(+) biosynthesis in Paenibacillus albiflavus

Class: Cofactor biosynthesis. Proteins placed by automatic annotation (unreviewed entries).

Sub-pathway: iminoaspartate from L-aspartate (oxidase route)
Step 1 of 1: L-aspartate oxidase (EC 1.4.3.16). Genes: nadB (E0485_19680, A0A4R4E5N6)
  L-aspartate + O2 = iminosuccinate + H2O2 [RHEA:25876]

Sub-pathway: nicotinate D-ribonucleotide from nicotinate
Step 1 of 1: nicotinate phosphoribosyltransferase (EC 6.3.4.21). Genes: E0485_04895 (A0A4R4EJN5)
  5-phospho-alpha-D-ribose 1-diphosphate + nicotinate + ATP + H2O = nicotinate beta-D-ribonucleotide + ADP + phosphate + diphosphate [RHEA:36163]

Sub-pathway: quinolinate from iminoaspartate
Step 1 of 1: quinolinate synthase (EC 2.5.1.72). Genes: nadA (E0485_19675, A0A4R4E989)
  iminosuccinate + dihydroxyacetone phosphate = quinolinate + phosphate + 2 H2O + H(+) [RHEA:25888]

Sub-pathway: nicotinate D-ribonucleotide from quinolinate
Step 1 of 1: nicotinate-nucleotide diphosphorylase (carboxylating) (EC 2.4.2.19). Genes: nadC (E0485_19685, A0A4R4E937)
  nicotinate beta-D-ribonucleotide + CO2 + diphosphate = quinolinate + 5-phospho-alpha-D-ribose 1-diphosphate + 2 H(+) [RHEA:12733]

Sub-pathway: deamido-NAD(+) from nicotinate D-ribonucleotide
Step 1 of 1: nicotinate-nucleotide adenylyltransferase (EC 2.7.7.18). Genes: nadD (E0485_11300, A0A4R4EG08)
  nicotinate beta-D-ribonucleotide + ATP + H(+) = deamido-NAD(+) + diphosphate [RHEA:22860]

Sub-pathway: NAD(+) from deamido-NAD(+) (ammonia route)
Step 1 of 1: NAD(+) synthase (EC 6.3.1.5). Genes: nadE (E0485_09525, A0A4R4EHF1), nadE (E0485_04900, A0A4R4ELG3)
  deamido-NAD(+) + NH4(+) + ATP = AMP + diphosphate + NAD(+) + H(+) [RHEA:21188]
